# Fatty acid biosynthesis - Planococcus shenhongbingii
KEGG pathway pshe00061
Organism: Planococcus shenhongbingii (Prokaryotes > Bacteria > Bacilli > Planococcus)
The steps and any description are KEGG's general ones. This genome's genes are matched to them by orthology.
Class: Metabolism > Lipid metabolism

Fatty acid biosynthesis, elongation (module M00083, complete in this genome):
1. Acetyl-[acyl-carrier protein] + Malonyl-[acyl-carrier protein] => Acetoacetyl-[acp]. Acetyl-[acyl-carrier protein] + Malonyl-[acyl-carrier protein] <=> Acetoacetyl-[acp] + CO2 + Acyl-carrier protein (R04355, EC 2.3.1.179). Catalysed by 3-oxoacyl-[acyl-carrier-protein] synthase II: fabF (QWY16_13850).
2. Acetoacetyl-[acp] <=> (3R)-3-Hydroxybutanoyl-[acyl-carrier protein]. (3R)-3-Hydroxybutanoyl-[acyl-carrier protein] + NADP+ <=> Acetoacetyl-[acp] + NADPH + H+ (R04533, EC 1.1.1.100). Catalysed by 3-oxoacyl-[acyl-carrier protein] reductase: QWY16_01960, QWY16_03200, QWY16_04610, QWY16_12595, fabG (QWY16_12875).
3. (3R)-3-Hydroxybutanoyl-[acyl-carrier protein] <=> But-2-enoyl-[acyl-carrier protein]. (3R)-3-Hydroxybutanoyl-[acyl-carrier protein] <=> But-2-enoyl-[acyl-carrier protein] + H2O (R04428, EC 4.2.1.59). Catalysed by 3-hydroxyacyl-[acyl-carrier-protein] dehydratase: fabZ (QWY16_15370).
4. But-2-enoyl-[acyl-carrier protein] <=> Butyryl-[acp]. Butyryl-[acp] + NAD+ <=> But-2-enoyl-[acyl-carrier protein] + NADH + H+ (R04429, EC 1.3.1.9). Catalysed by enoyl-[acyl-carrier protein] reductase I: fabI (QWY16_13710). Alternatively: Butyryl-[acp] + NADP+ <=> But-2-enoyl-[acyl-carrier protein] + NADPH + H+ (R04430, EC 1.3.1.10, 1.3.1.104). Catalysed by enoyl-[acyl-carrier protein] reductase I: fabI; enoyl-[acyl-carrier protein] reductase III: fabL (QWY16_05380).
5. Butyryl-[acp] + Malonyl-[acyl-carrier protein] => 3-Oxohexanoyl-[acp]. Butyryl-[acp] + Malonyl-[acyl-carrier protein] <=> 3-Oxohexanoyl-[acp] + CO2 + Acyl-carrier protein (R04952, EC 2.3.1.179). Catalysed by 3-oxoacyl-[acyl-carrier-protein] synthase II: fabF.
6. 3-Oxohexanoyl-[acp] <=> (3R)-3-Hydroxyhexanoyl-[acyl-carrier protein]. (3R)-3-Hydroxyhexanoyl-[acyl-carrier protein] + NADP+ <=> 3-Oxohexanoyl-[acp] + NADPH + H+ (R04953, EC 1.1.1.100). Catalysed by 3-oxoacyl-[acyl-carrier protein] reductase: QWY16_01960, QWY16_03200, QWY16_04610, QWY16_12595, fabG.
7. (3R)-3-Hydroxyhexanoyl-[acyl-carrier protein] <=> trans-Hex-2-enoyl-[acp]. (3R)-3-Hydroxyhexanoyl-[acyl-carrier protein] <=> trans-Hex-2-enoyl-[acp] + H2O (R04954, EC 4.2.1.59). Catalysed by 3-hydroxyacyl-[acyl-carrier-protein] dehydratase: fabZ.
8. trans-Hex-2-enoyl-[acp] <=> Hexanoyl-[acp]. Hexanoyl-[acp] + NAD+ <=> trans-Hex-2-enoyl-[acp] + NADH + H+ (R04955, EC 1.3.1.9). Catalysed by enoyl-[acyl-carrier protein] reductase I: fabI. Alternatively: Hexanoyl-[acp] + NADP+ <=> trans-Hex-2-enoyl-[acp] + NADPH + H+ (R04956, EC 1.3.1.10, 1.3.1.104). Catalysed by enoyl-[acyl-carrier protein] reductase I: fabI; enoyl-[acyl-carrier protein] reductase III: fabL.
9. Hexanoyl-[acp] + Malonyl-[acyl-carrier protein] => 3-Oxooctanoyl-[acp]. Hexanoyl-[acp] + Malonyl-[acyl-carrier protein] <=> 3-Oxooctanoyl-[acp] + CO2 + Acyl-carrier protein (R04957, EC 2.3.1.179). Catalysed by 3-oxoacyl-[acyl-carrier-protein] synthase II: fabF.
10. 3-Oxooctanoyl-[acp] <=> (3R)-3-Hydroxyoctanoyl-[acyl-carrier protein]. (3R)-3-Hydroxyoctanoyl-[acyl-carrier protein] + NADP+ <=> 3-Oxooctanoyl-[acp] + NADPH + H+ (R04536, EC 1.1.1.100). Catalysed by 3-oxoacyl-[acyl-carrier protein] reductase: QWY16_01960, QWY16_03200, QWY16_04610, QWY16_12595, fabG.
11. (3R)-3-Hydroxyoctanoyl-[acyl-carrier protein] <=> trans-Oct-2-enoyl-[acp]. (3R)-3-Hydroxyoctanoyl-[acyl-carrier protein] <=> trans-Oct-2-enoyl-[acp] + H2O (R04537, EC 4.2.1.59). Catalysed by 3-hydroxyacyl-[acyl-carrier-protein] dehydratase: fabZ.
12. trans-Oct-2-enoyl-[acp] <=> Octanoyl-[acp]. Octanoyl-[acp] + NAD+ <=> trans-Oct-2-enoyl-[acp] + NADH + H+ (R04958, EC 1.3.1.9). Catalysed by enoyl-[acyl-carrier protein] reductase I: fabI. Alternatively: Octanoyl-[acp] + NADP+ <=> trans-Oct-2-enoyl-[acp] + NADPH + H+ (R04959, EC 1.3.1.10, 1.3.1.104). Catalysed by enoyl-[acyl-carrier protein] reductase I: fabI; enoyl-[acyl-carrier protein] reductase III: fabL.
13. Octanoyl-[acp] + Malonyl-[acyl-carrier protein] => 3-Oxodecanoyl-[acp]. Octanoyl-[acp] + Malonyl-[acyl-carrier protein] <=> 3-Oxodecanoyl-[acp] + CO2 + Acyl-carrier protein (R04960, EC 2.3.1.179). Catalysed by 3-oxoacyl-[acyl-carrier-protein] synthase II: fabF.
14. 3-Oxodecanoyl-[acp] <=> (3R)-3-Hydroxydecanoyl-[acyl-carrier protein]. (3R)-3-Hydroxydecanoyl-[acyl-carrier protein] + NADP+ <=> 3-Oxodecanoyl-[acp] + NADPH (R04534, EC 1.1.1.100). Catalysed by 3-oxoacyl-[acyl-carrier protein] reductase: QWY16_01960, QWY16_03200, QWY16_04610, QWY16_12595, fabG.
15. (3R)-3-Hydroxydecanoyl-[acyl-carrier protein] <=> trans-Dec-2-enoyl-[acp]. (3R)-3-Hydroxydecanoyl-[acyl-carrier protein] <=> trans-Dec-2-enoyl-[acp] + H2O (R04535, EC 4.2.1.59). Catalysed by 3-hydroxyacyl-[acyl-carrier-protein] dehydratase: fabZ.
16. trans-Dec-2-enoyl-[acp] <=> Decanoyl-[acp]. Decanoyl-[acp] + NAD+ <=> trans-Dec-2-enoyl-[acp] + NADH + H+ (R04961, EC 1.3.1.9). Catalysed by enoyl-[acyl-carrier protein] reductase I: fabI. Alternatively: Decanoyl-[acp] + NADP+ <=> trans-Dec-2-enoyl-[acp] + NADPH + H+ (R04962, EC 1.3.1.10, 1.3.1.104). Catalysed by enoyl-[acyl-carrier protein] reductase I: fabI; enoyl-[acyl-carrier protein] reductase III: fabL.
17. Decanoyl-[acp] + Malonyl-[acyl-carrier protein] => 3-Oxododecanoyl-[acp]. Decanoyl-[acp] + Malonyl-[acyl-carrier protein] <=> 3-Oxododecanoyl-[acp] + CO2 + Acyl-carrier protein (R04963, EC 2.3.1.179). Catalysed by 3-oxoacyl-[acyl-carrier-protein] synthase II: fabF.
18. 3-Oxododecanoyl-[acp] <=> (3R)-3-Hydroxydodecanoyl-[acyl-carrier protein]. (3R)-3-Hydroxydodecanoyl-[acyl-carrier protein] + NADP+ <=> 3-Oxododecanoyl-[acp] + NADPH + H+ (R04964, EC 1.1.1.100). Catalysed by 3-oxoacyl-[acyl-carrier protein] reductase: QWY16_01960, QWY16_03200, QWY16_04610, QWY16_12595, fabG.
19. (3R)-3-Hydroxydodecanoyl-[acyl-carrier protein] <=> trans-Dodec-2-enoyl-[acp]. (3R)-3-Hydroxydodecanoyl-[acyl-carrier protein] <=> trans-Dodec-2-enoyl-[acp] + H2O (R04965, EC 4.2.1.59). Catalysed by 3-hydroxyacyl-[acyl-carrier-protein] dehydratase: fabZ.
20. trans-Dodec-2-enoyl-[acp] <=> Dodecanoyl-[acyl-carrier protein]. Dodecanoyl-[acyl-carrier protein] + NAD+ <=> trans-Dodec-2-enoyl-[acp] + NADH + H+ (R04724, EC 1.3.1.9). Catalysed by enoyl-[acyl-carrier protein] reductase I: fabI. Alternatively: Dodecanoyl-[acyl-carrier protein] + NADP+ <=> trans-Dodec-2-enoyl-[acp] + NADPH + H+ (R04725, EC 1.3.1.10, 1.3.1.104). Catalysed by enoyl-[acyl-carrier protein] reductase I: fabI; enoyl-[acyl-carrier protein] reductase III: fabL.
21. Dodecanoyl-[acyl-carrier protein] + Malonyl-[acyl-carrier protein] => 3-Oxotetradecanoyl-[acp]. Dodecanoyl-[acyl-carrier protein] + Malonyl-[acyl-carrier protein] <=> 3-Oxotetradecanoyl-[acp] + CO2 + Acyl-carrier protein (R04726, EC 2.3.1.179). Catalysed by 3-oxoacyl-[acyl-carrier-protein] synthase II: fabF.
22. 3-Oxotetradecanoyl-[acp] <=> (3R)-3-Hydroxytetradecanoyl-[acyl-carrier protein]. (3R)-3-Hydroxytetradecanoyl-[acyl-carrier protein] + NADP+ <=> 3-Oxotetradecanoyl-[acp] + NADPH + H+ (R04566, EC 1.1.1.100). Catalysed by 3-oxoacyl-[acyl-carrier protein] reductase: QWY16_01960, QWY16_03200, QWY16_04610, QWY16_12595, fabG.
23. (3R)-3-Hydroxytetradecanoyl-[acyl-carrier protein] <=> trans-Tetradec-2-enoyl-[acp]. (3R)-3-Hydroxytetradecanoyl-[acyl-carrier protein] <=> trans-Tetradec-2-enoyl-[acp] + H2O (R04568, EC 4.2.1.59). Catalysed by 3-hydroxyacyl-[acyl-carrier-protein] dehydratase: fabZ.
24. trans-Tetradec-2-enoyl-[acp] <=> Tetradecanoyl-[acp]. Tetradecanoyl-[acp] + NAD+ <=> trans-Tetradec-2-enoyl-[acp] + NADH + H+ (R04966, EC 1.3.1.9). Catalysed by enoyl-[acyl-carrier protein] reductase I: fabI. Alternatively: Tetradecanoyl-[acp] + NADP+ <=> trans-Tetradec-2-enoyl-[acp] + NADPH + H+ (R04967, EC 1.3.1.10, 1.3.1.104). Catalysed by enoyl-[acyl-carrier protein] reductase I: fabI; enoyl-[acyl-carrier protein] reductase III: fabL.
25. Tetradecanoyl-[acp] + Malonyl-[acyl-carrier protein] => 3-Oxohexadecanoyl-[acp]. Tetradecanoyl-[acp] + Malonyl-[acyl-carrier protein] <=> 3-Oxohexadecanoyl-[acp] + CO2 + Acyl-carrier protein (R04968, EC 2.3.1.179). Catalysed by 3-oxoacyl-[acyl-carrier-protein] synthase II: fabF.
26. 3-Oxohexadecanoyl-[acp] <=> (3R)-3-Hydroxypalmitoyl-[acyl-carrier protein]. (3R)-3-Hydroxypalmitoyl-[acyl-carrier protein] + NADP+ <=> 3-Oxohexadecanoyl-[acp] + NADPH + H+ (R04543, EC 1.1.1.100). Catalysed by 3-oxoacyl-[acyl-carrier protein] reductase: QWY16_01960, QWY16_03200, QWY16_04610, QWY16_12595, fabG.
27. (3R)-3-Hydroxypalmitoyl-[acyl-carrier protein] <=> trans-Hexadec-2-enoyl-[acp]. (3R)-3-Hydroxypalmitoyl-[acyl-carrier protein] <=> trans-Hexadec-2-enoyl-[acp] + H2O (R04544, EC 4.2.1.59). Catalysed by 3-hydroxyacyl-[acyl-carrier-protein] dehydratase: fabZ.
28. trans-Hexadec-2-enoyl-[acp] <=> Hexadecanoyl-[acp]. Hexadecanoyl-[acp] + NAD+ <=> trans-Hexadec-2-enoyl-[acp] + NADH + H+ (R04969, EC 1.3.1.9). Catalysed by enoyl-[acyl-carrier protein] reductase I: fabI. Alternatively: Hexadecanoyl-[acp] + NADP+ <=> trans-Hexadec-2-enoyl-[acp] + NADPH + H+ (R04970, EC 1.3.1.10, 1.3.1.104). Catalysed by enoyl-[acyl-carrier protein] reductase I: fabI; enoyl-[acyl-carrier protein] reductase III: fabL.

Fatty acid biosynthesis, initiation (module M00082, complete in this genome):
1. Acetyl-CoA <=> Malonyl-CoA. ATP + Acetyl-CoA + HCO3- <=> ADP + Orthophosphate + Malonyl-CoA (R00742, EC 6.4.1.2). Catalysed by acetyl-CoA carboxylase, biotin carboxylase subunit: accC (QWY16_08575), QWY16_13200; acetyl-CoA carboxylase carboxyl transferase subunit alpha: accA (QWY16_07240); acetyl-CoA carboxylase carboxyl transferase subunit beta: accD (QWY16_07235); acetyl-CoA carboxylase biotin carboxyl carrier protein: accB (QWY16_08570), QWY16_13195.
2. Malonyl-CoA => Malonyl-[acyl-carrier protein]. Malonyl-CoA + Acyl-carrier protein <=> CoA + Malonyl-[acyl-carrier protein] (R01626, EC 2.3.1.39). Catalysed by [acyl-carrier-protein] S-malonyltransferase: fabD (QWY16_12880).
3. From the substrate of step 1: Acetyl-CoA => Acetyl-[acyl-carrier protein]. Reaction R01624. No gene is listed for this step.
4. Acetyl-[acyl-carrier protein] + Malonyl-[acyl-carrier protein] => Acetoacetyl-[acp]. Reaction R04355 (fabF), as in step 1 of module M00083.
  Alternative to steps 3-4: Acetyl-CoA + Malonyl-[acyl-carrier protein] => Acetoacetyl-[acp]. Acetyl-CoA + Malonyl-[acyl-carrier protein] <=> Acetoacetyl-[acp] + CoA + CO2 (R10707, EC 2.3.1.180). Catalysed by 3-oxoacyl-[acyl-carrier-protein] synthase III: QWY16_10430, QWY16_13855.

Further reactions:
  Hexadecanoic acid => Palmitoyl-CoA. ATP + Hexadecanoic acid + CoA <=> AMP + Palmitoyl-CoA + Diphosphate (R01280, EC 6.2.1.3). Catalysed by long-chain-fatty-acid---CoA ligase: QWY16_03085, QWY16_05925, QWY16_07450.
  Acyl-[acyl-carrier protein] + Malonyl-[acyl-carrier protein] => 3-Oxoacyl-[acyl-carrier protein]. Acyl-[acyl-carrier protein] + Malonyl-[acyl-carrier protein] <=> 3-Oxoacyl-[acyl-carrier protein] + CO2 + Acyl-carrier protein (R02768, EC 2.3.1.179). Catalysed by 3-oxoacyl-[acyl-carrier-protein] synthase II: fabF.
  3-Oxoacyl-[acyl-carrier protein] <=> (3R)-3-Hydroxyacyl-[acyl-carrier protein]. (3R)-3-Hydroxyacyl-[acyl-carrier protein] + NADP+ <=> 3-Oxoacyl-[acyl-carrier protein] + NADPH + H+ (R02767, EC 1.1.1.100). Catalysed by 3-oxoacyl-[acyl-carrier protein] reductase: QWY16_01960, QWY16_03200, QWY16_04610, QWY16_12595, fabG.
  (3R)-3-Hydroxyacyl-[acyl-carrier protein] <=> trans-2,3-Dehydroacyl-[acyl-carrier protein]. (3R)-3-Hydroxyacyl-[acyl-carrier protein] <=> trans-2,3-Dehydroacyl-[acyl-carrier protein] + H2O (R10208, EC 4.2.1.59). Catalysed by 3-hydroxyacyl-[acyl-carrier-protein] dehydratase: fabZ.
  trans-2,3-Dehydroacyl-[acyl-carrier protein] <=> Acyl-[acyl-carrier protein]. Acyl-[acyl-carrier protein] + NAD+ <=> trans-2,3-Dehydroacyl-[acyl-carrier protein] + NADH + H+ (R01403, EC 1.3.1.9). Catalysed by enoyl-[acyl-carrier protein] reductase I: fabI.
  trans-2,3-Dehydroacyl-[acyl-carrier protein] <=> Acyl-[acyl-carrier protein]. Acyl-[acyl-carrier protein] + NADP+ <=> trans-2,3-Dehydroacyl-[acyl-carrier protein] + NADPH + H+ (R01404, EC 1.3.1.10, 1.3.1.104). Catalysed by enoyl-[acyl-carrier protein] reductase I: fabI; enoyl-[acyl-carrier protein] reductase III: fabL.
  Hexadecanoyl-[acp] + Malonyl-[acyl-carrier protein] => 3-Oxostearoyl-[acp]. Hexadecanoyl-[acp] + Malonyl-[acyl-carrier protein] <=> 3-Oxostearoyl-[acp] + Acyl-carrier protein + CO2 (R07762, EC 2.3.1.179). Catalysed by 3-oxoacyl-[acyl-carrier-protein] synthase II: fabF.
  3-Oxostearoyl-[acp] <=> (3R)-3-Hydroxyoctadecanoyl-[acyl-carrier protein]. 3-Oxostearoyl-[acp] + NADPH + H+ <=> (3R)-3-Hydroxyoctadecanoyl-[acyl-carrier protein] + NADP+ (R07763, EC 1.1.1.100). Catalysed by 3-oxoacyl-[acyl-carrier protein] reductase: QWY16_01960, QWY16_03200, QWY16_04610, QWY16_12595, fabG.
  (3R)-3-Hydroxyoctadecanoyl-[acyl-carrier protein] <=> (2E)-Octadecenoyl-[acp]. (3R)-3-Hydroxyoctadecanoyl-[acyl-carrier protein] <=> (2E)-Octadecenoyl-[acp] + H2O (R07764, EC 2.3.1.-, 4.2.1.-). Catalysed by 3-hydroxyacyl-[acyl-carrier-protein] dehydratase: fabZ.
  (2E)-Octadecenoyl-[acp] <=> Octadecanoyl-[acyl-carrier protein]. (2E)-Octadecenoyl-[acp] + NADH + H+ <=> Octadecanoyl-[acyl-carrier protein] + NAD+ (R07765, EC 1.3.1.9). Catalysed by enoyl-[acyl-carrier protein] reductase I: fabI.
  Octadecanoyl-[acyl-carrier protein] => Oleoyl-[acyl-carrier protein]. Octadecanoyl-[acyl-carrier protein] + 2 Reduced ferredoxin + Oxygen + 2 H+ <=> Oleoyl-[acyl-carrier protein] + 2 Oxidized ferredoxin + 2 H2O (R03370, EC 1.14.19.2). Catalysed by acyl-[acyl-carrier protein] desaturase: QWY16_09515.
  Hexadecanoyl-[acp] => Hexadecenoyl-[acyl-carrier protein]. Hexadecanoyl-[acp] + 2 Reduced ferredoxin + Oxygen + 2 H+ <=> Hexadecenoyl-[acyl-carrier protein] + 2 Oxidized ferredoxin + 2 H2O (R08161, EC 1.14.19.2). Catalysed by acyl-[acyl-carrier protein] desaturase: QWY16_09515.
  Long-chain fatty acid => Long-chain acyl-CoA. ATP + Long-chain fatty acid + CoA <=> AMP + Diphosphate + Long-chain acyl-CoA (R00390, EC 6.2.1.3). Catalysed by long-chain-fatty-acid---CoA ligase: QWY16_03085, QWY16_05925, QWY16_07450.

Compounds on the reference map, across all species:
Acetyl-CoA; Malonyl-CoA; Palmitoyl-CoA; Acyl-[acyl-carrier protein]; Acyl-carrier protein; Hexadecanoic acid; Malonate; Long-chain fatty acid; 3-Oxoacyl-[acyl-carrier protein]; trans-2,3-Dehydroacyl-[acyl-carrier protein]; (9Z)-Octadecenoic acid; Oleoyl-[acyl-carrier protein]; Malonyl-[acyl-carrier protein]; (3R)-3-Hydroxyacyl-[acyl-carrier protein]; Octadecanoic acid; Decanoic acid; Dodecanoic acid; Long-chain acyl-CoA; Acetyl-[acyl-carrier protein]; Octadecanoyl-[acyl-carrier protein]; cis-Dec-3-enoyl-[acp]; But-2-enoyl-[acyl-carrier protein]; (3R)-3-Hydroxybutanoyl-[acyl-carrier protein]; (3R)-3-Hydroxydecanoyl-[acyl-carrier protein]; (3R)-3-Hydroxyoctanoyl-[acyl-carrier protein]; (3R)-3-Hydroxypalmitoyl-[acyl-carrier protein]; (3R)-3-Hydroxytetradecanoyl-[acyl-carrier protein]; Dodecanoyl-[acyl-carrier protein]; Acetoacetyl-[acp]; Butyryl-[acp]; 3-Oxohexanoyl-[acp]; (3R)-3-Hydroxyhexanoyl-[acyl-carrier protein]; trans-Hex-2-enoyl-[acp]; Hexanoyl-[acp]; 3-Oxooctanoyl-[acp]; trans-Oct-2-enoyl-[acp]; Octanoyl-[acp]; 3-Oxodecanoyl-[acp]; trans-Dec-2-enoyl-[acp]; Decanoyl-[acp]; 3-Oxododecanoyl-[acp]; (3R)-3-Hydroxydodecanoyl-[acyl-carrier protein]; trans-Dodec-2-enoyl-[acp]; 3-Oxotetradecanoyl-[acp]; trans-Tetradec-2-enoyl-[acp]; Tetradecanoyl-[acp]; 3-Oxohexadecanoyl-[acp]; trans-Hexadec-2-enoyl-[acp]; Hexadecanoyl-[acp]; Octanoic acid; Tetradecanoic acid; (9Z)-Hexadecenoic acid; 3-Oxostearoyl-[acp]; (3R)-3-Hydroxyoctadecanoyl-[acyl-carrier protein]; (2E)-Octadecenoyl-[acp]; Hexadecenoyl-[acyl-carrier protein]; Long-chain acyl-[acyl-carrier protein]; n-7 Unsaturated acyl-[acyl-carrier protein]

Modules complete in this genome:
  beta-Oxidation, acyl-CoA synthesis (M00086)
  Fatty acid biosynthesis, initiation (M00082)
  Fatty acid biosynthesis, elongation (M00083)

Related pathways:
  Citrate cycle (TCA cycle); Fatty acid degradation; Mycolic acid biosynthesis; beta-Alanine metabolism; Glycerolipid metabolism; Glycerophospholipid metabolism; Pyruvate metabolism; Lipoic acid metabolism
